Organism: Xenopus tropicalis

Receptors in cell-cell communication lists:
1. gria1: listed by ConnectomeDB2025; inferred from the human pair; PMID 23522044

Ligand: cnih2
Protein name: Protein cornichon homolog 2